A KEGG organism pathway
Organism: Mustela lutreola (European mink) (Eukaryotes > Animals > Mammals > Carnivora)
Projected from a reference pathway through KEGG orthologs, so not all of it need apply to this organism.

Reaction sequence 1
(1) L-Lysine => N6-(L-1,3-Dicarboxypropyl)-L-lysine. N6-(L-1,3-Dicarboxypropyl)-L-lysine + NADP+ + H2O <=> L-Lysine + 2-Oxoglutarate + NADPH + H+ (R00716, EC 1.5.1.8). Catalysed by alpha-aminoadipic semialdehyde synthase: AASS (131829682).
(2) N6-(L-1,3-Dicarboxypropyl)-L-lysine <=> L-2-Aminoadipate 6-semialdehyde. N6-(L-1,3-Dicarboxypropyl)-L-lysine + NAD+ + H2O <=> L-Glutamate + L-2-Aminoadipate 6-semialdehyde + NADH + H+ (R02313, EC 1.5.1.9). Catalysed by alpha-aminoadipic semialdehyde synthase: AASS.
(3) L-2-Aminoadipate 6-semialdehyde => L-2-Aminoadipate. L-2-Aminoadipate 6-semialdehyde + NAD+ + H2O <=> L-2-Aminoadipate + NADH + H+ (R03102, EC 1.2.1.31). Catalysed by aldehyde dehydrogenase family 7 member A1: ALDH7A1 (131832544). Alternatively: L-2-Aminoadipate 6-semialdehyde + NADP+ + H2O <=> L-2-Aminoadipate + NADPH + H+ (R03103, EC 1.2.1.31). Catalysed by aldehyde dehydrogenase family 7 member A1: ALDH7A1.
(4) L-2-Aminoadipate <=> 2-Oxoadipate. L-2-Aminoadipate + 2-Oxoglutarate <=> 2-Oxoadipate + L-Glutamate (R01939, EC 2.6.1.39). Catalysed by kynurenine/2-aminoadipate aminotransferase: AADAT (131833863).
(5) 2-Oxoadipate + Enzyme N6-(lipoyl)lysine => [Dihydrolipoyllysine-residue succinyltransferase] S-glutaryldihydrolipoyllysine. 2-Oxoadipate + Enzyme N6-(lipoyl)lysine <=> [Dihydrolipoyllysine-residue succinyltransferase] S-glutaryldihydrolipoyllysine + CO2 (R01940, EC 1.2.4.-). Catalysed by 2-oxoadipate dehydrogenase E1 component: DHTKD1 (131838283). Alternatively: 2-Oxoadipate + Thiamin diphosphate <=> 4-Carboxy-1-hydroxybutyryl-ThPP + CO2 (R13166, EC 1.2.4.-). Catalysed by 2-oxoadipate dehydrogenase E1 component: DHTKD1. Then: 4-Carboxy-1-hydroxybutyryl-ThPP + Enzyme N6-(lipoyl)lysine <=> [Dihydrolipoyllysine-residue succinyltransferase] S-glutaryldihydrolipoyllysine + Thiamin diphosphate (R13167, EC 1.2.4.-). Catalysed by 2-oxoadipate dehydrogenase E1 component: DHTKD1.
(6) [Dihydrolipoyllysine-residue succinyltransferase] S-glutaryldihydrolipoyllysine => Glutaryl-CoA. Glutaryl-CoA + Enzyme N6-(dihydrolipoyl)lysine <=> CoA + [Dihydrolipoyllysine-residue succinyltransferase] S-glutaryldihydrolipoyllysine (R02571, EC 2.3.1.61). Catalysed by 2-oxoglutarate dehydrogenase E2 component (dihydrolipoamide succinyltransferase): DLST (131836868).
- Alternative to steps 5-6: 2-Oxoadipate => Glutaryl-CoA. 2-Oxoadipate + CoA + NAD+ <=> Glutaryl-CoA + CO2 + NADH + H+ (R01933, EC 1.2.1.-). Catalysed by dihydrolipoyl dehydrogenase: DLD (131829233); 2-oxoglutarate dehydrogenase E2 component (dihydrolipoamide succinyltransferase): DLST; 2-oxoadipate dehydrogenase E1 component: DHTKD1.
(7) New starting compound: Enzyme N6-(dihydrolipoyl)lysine => Enzyme N6-(lipoyl)lysine. Enzyme N6-(dihydrolipoyl)lysine + NAD+ <=> Enzyme N6-(lipoyl)lysine + NADH + H+ (R07618, EC 1.8.1.4). Catalysed by dihydrolipoyl dehydrogenase: DLD.
(8) From the product of step 6: Glutaryl-CoA => Crotonoyl-CoA. Glutaryl-CoA + Electron-transferring flavoprotein <=> Crotonoyl-CoA + Reduced electron-transferring flavoprotein + CO2 (R02488, EC 1.3.8.6). Catalysed by glutaryl-CoA dehydrogenase: GCDH (131823593).
(9) Crotonoyl-CoA => (S)-3-Hydroxybutanoyl-CoA. (S)-3-Hydroxybutanoyl-CoA <=> Crotonoyl-CoA + H2O (R03026, EC 4.2.1.17). Catalysed by enoyl-CoA hydratase: ECHS1 (131830494); enoyl-CoA hydratase / 3-hydroxyacyl-CoA dehydrogenase / 3,2-trans-enoyl-CoA isomerase: EHHADH (131824775); enoyl-CoA hydratase / long-chain 3-hydroxyacyl-CoA dehydrogenase: HADHA (131807278).
(10) (S)-3-Hydroxybutanoyl-CoA <=> Acetoacetyl-CoA. (S)-3-Hydroxybutanoyl-CoA + NAD+ <=> Acetoacetyl-CoA + NADH + H+ (R01975, EC 1.1.1.35). Catalysed by 3-hydroxyacyl-CoA dehydrogenase: HADH (131829517); enoyl-CoA hydratase / 3-hydroxyacyl-CoA dehydrogenase / 3,2-trans-enoyl-CoA isomerase: EHHADH.

Further reactions
- Acetoacetyl-CoA => Acetyl-CoA. 2 Acetyl-CoA <=> CoA + Acetoacetyl-CoA (R00238, EC 2.3.1.9). Catalysed by acetyl-CoA C-acetyltransferase: ACAT1 (131835307), ACAT2 (131833403).
- L-Pipecolate => (S)-2,3,4,5-Tetrahydropyridine-2-carboxylate. L-Pipecolate + Oxygen <=> (S)-2,3,4,5-Tetrahydropyridine-2-carboxylate + Hydrogen peroxide (R02204, EC 1.5.3.7). Catalysed by sarcosine oxidase / L-pipecolate oxidase: PIPOX (131816621).
- Protein lysine => Procollagen 5-hydroxy-L-lysine. Protein lysine + 2-Oxoglutarate + Oxygen <=> Procollagen 5-hydroxy-L-lysine + Succinate + CO2 (R03376, EC 1.14.11.4). Catalysed by procollagen-lysine,2-oxoglutarate 5-dioxygenase 1: PLOD1 (131809012); procollagen-lysine,2-oxoglutarate 5-dioxygenase 2: PLOD2 (131825032); lysyl hydroxylase/galactosyltransferase/glucosyltransferase: PLOD3 (131819146).
- Procollagen 5-hydroxy-L-lysine => 5-(D-Galactosyloxy)-L-lysine-procollagen. UDP-alpha-D-galactose + Procollagen 5-hydroxy-L-lysine <=> UDP + 5-(D-Galactosyloxy)-L-lysine-procollagen (R03380, EC 2.4.1.50). Catalysed by collagen beta-1,O-galactosyltransferase: COLGALT2 (131814503), COLGALT1 (131823737); lysyl hydroxylase/galactosyltransferase/glucosyltransferase: PLOD3.
- L-Hydroxylysine => 5-Phosphooxy-L-lysine. GTP + L-Hydroxylysine <=> GDP + 5-Phosphooxy-L-lysine (R03378, EC 2.7.1.81). Catalysed by hydroxylysine kinase: HYKK (131835469).
- 5-Phosphooxy-L-lysine => L-2-Aminoadipate 6-semialdehyde. 5-Phosphooxy-L-lysine + H2O <=> L-2-Aminoadipate 6-semialdehyde + Ammonia + Orthophosphate (R10270, EC 4.2.3.134). Catalysed by 5-phosphonooxy-L-lysine phospho-lyase: PHYKPL (131832626).
- Protein lysine => Protein N6-methyl-L-lysine. Protein lysine + S-Adenosyl-L-methionine <=> Protein N6-methyl-L-lysine + S-Adenosyl-L-homocysteine (R03875, EC 2.1.1.354, 2.1.1.355, 2.1.1.356, 2.1.1.357, 2.1.1.359, 2.1.1.360, 2.1.1.361, 2.1.1.364, 2.1.1.367, 2.1.1.370, 2.1.1.371, 2.1.1.60). Catalysed by [histone H3]-lysine9 N-methyltransferase (ecotropic virus integration site 1 protein): MECOM (131824888); [histone H3]-lysine4 N-trimethyltransferase ASH1L: ASH1L (131815219); [histone H3]-lysine4 N-trimethyltransferase MLL1: KMT2A (131836642); [histone H3]-lysine4 N-trimethyltransferase MLL2: KMT2D (131838809); [histone H3]-lysine4 N-trimethyltransferase MLL3: KMT2C (131829967); [histone H3]-lysine4 N-trimethyltransferase MLL5: KMT2E (131829267); [histone H3]-lysine9 N-trimethyltransferase SUV39H: SUV39H2 (131838248), SUV39H1 (131820762); [histone H3]-lysine9 N-trimethyltransferase EHMT: EHMT2 (131834322), EHMT1 (131812451); [histone H3]-lysine4 N-trimethyltransferase SETD1: SETD1B (131811292), SETD1A (131819356); [histone H3]-lysine36 N-trimethyltransferase: SETD2 (131823866); [histone H3]-lysine36 N-dimethyltransferase NSD2: NSD2 (131827046); [histone H3]-lysine4 N-dimethyltransferase / [histone H3]-lysine27 N-dimethyltransferase: NSD3 (131820407); [histone H3]-lysine4/36 N-trimethyltransferase SMYD: SMYD1 (131840416), SMYD3 (131814290), SMYD2 (131814633); [histone H3]-lysine79 N-trimethyltransferase: DOT1L (131823234); [histone H4]-lysine20 N-methyltransferase SETD8: KMT5A (131811166); [histone H3]-lysine27 N-trimethyltransferase EZH2: EZH2 (131829906); [histone H3]-lysine4 N-methyltransferase: SETD7 (131827580); [histone H3]-lysine9 N-trimethyltransferase PRDM2: PRDM2 (131810013); [histone H3]-lysine36 N-dimethyltransferase SETMAR: 131824158; [histone H3]-lysine4 N-trimethyltransferase MLL4: KMT2B (131818658); [histone H3]-lysine36 N-dimethyltransferase NSD1: NSD1 (131831967); [histone H3]-lysine27 N-trimethyltransferase EZH1: EZH1 (131816628); [histone H3]-lysine9 N-trimethyltransferase SETDB2: 131813915; calmodulin-lysine N-methyltransferase: CAMKMT (131808528); [histone H4]-lysine20 N-methyltransferase PRDM6: PRDM6 (131832558); [histone H3]-lysine4 N-trimethyltransferase PRDM7/9: PRDM7 (131818683); [histone H3]-lysine9 N-methyltransferase: PRDM16 (131809083).
- Protein N6-methyl-L-lysine => Protein N6,N6-dimethyl-L-lysine. S-Adenosyl-L-methionine + Protein N6-methyl-L-lysine <=> S-Adenosyl-L-homocysteine + Protein N6,N6-dimethyl-L-lysine (R04866, EC 2.1.1.354, 2.1.1.355, 2.1.1.356, 2.1.1.357, 2.1.1.359, 2.1.1.360, 2.1.1.362, 2.1.1.370, 2.1.1.371, 2.1.1.60). Catalysed by [histone H3]-lysine4 N-trimethyltransferase ASH1L: ASH1L; [histone H3]-lysine4 N-trimethyltransferase MLL1: KMT2A; [histone H3]-lysine4 N-trimethyltransferase MLL2: KMT2D; [histone H3]-lysine4 N-trimethyltransferase MLL3: KMT2C; [histone H3]-lysine4 N-trimethyltransferase MLL5: KMT2E; [histone H3]-lysine9 N-trimethyltransferase SUV39H: SUV39H2, SUV39H1; [histone H3]-lysine9 N-trimethyltransferase EHMT: EHMT2, EHMT1; [histone H3]-lysine4 N-trimethyltransferase SETD1: SETD1B, SETD1A; [histone H3]-lysine36 N-trimethyltransferase: SETD2; [histone H3]-lysine36 N-dimethyltransferase NSD2: NSD2; [histone H3]-lysine4 N-dimethyltransferase / [histone H3]-lysine27 N-dimethyltransferase: NSD3; [histone H3]-lysine4/36 N-trimethyltransferase SMYD: SMYD1, SMYD3, SMYD2; [histone H3]-lysine79 N-trimethyltransferase: DOT1L; [histone H4]-N-methyl-L-lysine20 N-methyltransferase: KMT5B (131816762), KMT5C (131818377); [histone H3]-lysine27 N-trimethyltransferase EZH2: EZH2; [histone H3]-lysine9 N-trimethyltransferase PRDM2: PRDM2; [histone H3]-lysine36 N-dimethyltransferase SETMAR: 131824158; [histone H3]-lysine4 N-trimethyltransferase MLL4: KMT2B; [histone H3]-lysine36 N-dimethyltransferase NSD1: NSD1; [histone H3]-lysine27 N-trimethyltransferase EZH1: EZH1; [histone H3]-lysine9 N-trimethyltransferase SETDB2: 131813915; calmodulin-lysine N-methyltransferase: CAMKMT; [histone H3]-lysine4 N-trimethyltransferase PRDM7/9: PRDM7.
- Protein N6,N6-dimethyl-L-lysine => Protein N6,N6,N6-trimethyl-L-lysine. S-Adenosyl-L-methionine + Protein N6,N6-dimethyl-L-lysine <=> S-Adenosyl-L-homocysteine + Protein N6,N6,N6-trimethyl-L-lysine (R04867, EC 2.1.1.354, 2.1.1.355, 2.1.1.356, 2.1.1.359, 2.1.1.360, 2.1.1.366, 2.1.1.60). Catalysed by [histone H3]-lysine4 N-trimethyltransferase ASH1L: ASH1L; [histone H3]-lysine4 N-trimethyltransferase MLL1: KMT2A; [histone H3]-lysine4 N-trimethyltransferase MLL2: KMT2D; [histone H3]-lysine4 N-trimethyltransferase MLL3: KMT2C; [histone H3]-lysine4 N-trimethyltransferase MLL5: KMT2E; [histone H3]-lysine9 N-trimethyltransferase SUV39H: SUV39H2, SUV39H1; [histone H3]-lysine9 N-trimethyltransferase EHMT: EHMT2, EHMT1; [histone H3]-N6,N6-dimethyl-lysine9 N-methyltransferase: SETDB1 (131808783); [histone H3]-lysine4 N-trimethyltransferase SETD1: SETD1B, SETD1A; [histone H3]-lysine36 N-trimethyltransferase: SETD2; [histone H3]-lysine36 N-dimethyltransferase NSD2: NSD2; [histone H3]-lysine4 N-dimethyltransferase / [histone H3]-lysine27 N-dimethyltransferase: NSD3; [histone H3]-lysine4/36 N-trimethyltransferase SMYD: SMYD1, SMYD3, SMYD2; [histone H3]-lysine79 N-trimethyltransferase: DOT1L; [histone H3]-lysine27 N-trimethyltransferase EZH2: EZH2; [histone H3]-lysine9 N-trimethyltransferase PRDM2: PRDM2; [histone H3]-lysine4 N-trimethyltransferase MLL4: KMT2B; [histone H3]-lysine36 N-dimethyltransferase NSD1: NSD1; [histone H3]-lysine27 N-trimethyltransferase EZH1: EZH1; [histone H3]-lysine9 N-trimethyltransferase SETDB2: 131813915; calmodulin-lysine N-methyltransferase: CAMKMT; [histone H3]-lysine4 N-trimethyltransferase PRDM7/9: PRDM7.
- N6,N6,N6-Trimethyl-L-lysine => (3S)-3-Hydroxy-N6,N6,N6-trimethyl-L-lysine. N6,N6,N6-Trimethyl-L-lysine + 2-Oxoglutarate + Oxygen <=> (3S)-3-Hydroxy-N6,N6,N6-trimethyl-L-lysine + Succinate + CO2 (R03451, EC 1.14.11.8). Catalysed by trimethyllysine dioxygenase: TMLHE (131820887).
- 4-Trimethylammoniobutanal => 4-Trimethylammoniobutanoate. 4-Trimethylammoniobutanal + NAD+ + H2O <=> 4-Trimethylammoniobutanoate + NADH + H+ (R03283, EC 1.2.1.3, 1.2.1.47). Catalysed by aldehyde dehydrogenase (NAD+): ALDH16A1 (131818934), ALDH2 (131811581), ALDH1B1 (131812893), ALDH3A2 (131815795); aldehyde dehydrogenase family 9 member A1: ALDH9A1 (131815098); aldehyde dehydrogenase family 7 member A1: ALDH7A1.
- 4-Trimethylammoniobutanoate => Carnitine. 4-Trimethylammoniobutanoate + 2-Oxoglutarate + Oxygen <=> Carnitine + Succinate + CO2 (R02397, EC 1.14.11.1). Catalysed by gamma-butyrobetaine dioxygenase: BBOX1 (131810581).

Compounds on the reference map, across all species
Acetyl-CoA; 2-Oxoglutarate; Glycine; Succinate; L-Lysine; Thiamin diphosphate; Butanoyl-CoA; Acetoacetate; 2-Oxoadipate; Acetoacetyl-CoA; L-Pipecolate; 5-Aminopentanoate; N6-(L-1,3-Dicarboxypropyl)-L-lysine; (S)-2,3,4,5-Tetrahydropyridine-2-carboxylate; Carnitine; Glutarate; Glutaryl-CoA; D-Lysine; Crotonoyl-CoA; L-2-Aminoadipate; 5-Aminopentanamide; (R)-2-Hydroxyglutarate; (3S)-3,6-Diaminohexanoate; (S)-3-Hydroxybutanoyl-CoA; 4-Trimethylammoniobutanal; 4-Trimethylammoniobutanoate; (3S,5S)-3,5-Diaminohexanoate; Procollagen 5-hydroxy-L-lysine; (3S)-3-Hydroxy-N6,N6,N6-trimethyl-L-lysine; Cadaverine; Protein lysine; N6-Acetyl-L-lysine; 5-Acetamidopentanoate; (S)-2-Hydroxyglutarate; 6-Amino-2-oxohexanoate; 5-Oxopentanoate; 5-Phosphooxy-L-lysine; (S)-5-Amino-3-oxohexanoic acid; N6,N6,N6-Trimethyl-L-lysine; D-Lysopine; L-2-Aminoadipate 6-semialdehyde; Delta1-Piperideine-2-carboxylate; 5-(D-Galactosyloxy)-L-lysine-procollagen; (2R,5S)-2,5-Diaminohexanoate; L-3-Aminobutyryl-CoA; Protein N6-methyl-L-lysine; Protein N6,N6-dimethyl-L-lysine; Protein N6,N6,N6-trimethyl-L-lysine; 6-Acetamido-2-oxohexanoate; 2-Amino-5-oxohexanoate; [Dihydrolipoyllysine-residue succinyltransferase] S-glutaryldihydrolipoyllysine; 5-Aminopentanal; Enzyme N6-(lipoyl)lysine; Enzyme N6-(dihydrolipoyl)lysine; L-Hydroxylysine; 4-Carboxy-1-hydroxybutyryl-ThPP

The pathway described above: Lysine degradation - Mustela lutreola (European mink)
KEGG pathway mlk00310
Class: Metabolism > Amino acid metabolism

Modules complete in this genome
- Lysine degradation, lysine => saccharopine => acetoacetyl-CoA (M00032)

Related pathways
- Citrate cycle (TCA cycle); Biotin metabolism
